Amoebiasis - Myotis daubentonii (Daubenton's bat)
KEGG pathway mdt05146
Organism: Myotis daubentonii (Daubenton's bat) (Eukaryotes > Animals > Mammals > Chiroptera)
Genes are placed on KEGG's reference pathway by orthology. The organism may not use every step.
Class: Human Diseases > Infectious disease: parasitic

## Interactions and regulation (reference wiring, genes placed by orthology)
  HSPB1 indirectly inhibits NFKB1/RELA.
  GNA11/132212019 [GNAQ] indirectly activates PLCB2 group (PLCB2, PLCB4, PLCB1, PLCB3).
  PLCB2 group activates PRKCA/PRKCB/PRKCG via Diacylglycerol.
  GNAL group (GNAL, 132239194 [GNAS], 132239196 [GNAS], 132240130 [GNAS]) indirectly activates ADCY1.
  IL1B activates IL1R1/IL1R2.
  IL1R1/IL1R2 indirectly activates NFKB1/RELA.
  The complex of CD14 + TLR2/TLR4 indirectly activates NFKB1/RELA.
  ITGB2/132232699 [ITGAM]/132232700 [ITGAM] activates PIK3R3 group (PIK3R3, PIK3R1, PIK3R2, PIK3CB, PIK3CA, PIK3CD).
  PIK3R3 group indirectly activates Hydrogen peroxide.
  PRDX1 inhibits Hydrogen peroxide.
  SERPINB13 group (SERPINB13, SERPINB3, SERPINB10, 132230660 [SERPINB]) inhibits 132241184 [CTSG].

## Genes
  PIK3CB (132215517): phosphatidylinositol 4,5-bisphosphate 3-kinase catalytic subunit beta isoform isoform X1 [K00922; EC 2.7.1.153]
  PIK3CA (132230128): phosphatidylinositol 4,5-bisphosphate 3-kinase catalytic subunit alpha isoform isoform X1 [K00922; EC 2.7.1.153]
  PIK3CD (132231710): phosphatidylinositol 4,5-bisphosphate 3-kinase catalytic subunit delta isoform isoform X1 [K00922; EC 2.7.1.153]
  132241184: cathepsin G [K01319; EC 3.4.21.20]
  ARG2 (132232902): arginase [K01476; EC 3.5.3.1]
  ARG1 (132236886): arginase [K01476; EC 3.5.3.1]
  CASP3 (132228749): caspase-3 isoform X1 [K02187; EC 3.4.22.56]
  NFKB1 (132215694): nuclear factor NF-kappa-B p105 subunit isoform X1 [K02580]
  PIK3R3 (132231240): phosphatidylinositol 3-kinase regulatory subunit gamma isoform X1 [K02649]
  PIK3R1 (132233575): phosphatidylinositol 3-kinase regulatory subunit alpha isoform X1 [K02649]
  PIK3R2 (132234815): phosphatidylinositol 3-kinase regulatory subunit beta [K02649]
  PRKCA (132218608): protein kinase C alpha type isoform X1 [K02677; EC 2.7.11.13]
  TNF (132236583): tumor necrosis factor [K03156]
  C8A (132231021): complement component 8 subunit alpha [K03997]
  C8B (132231020): complement component 8 subunit beta [K03998]
  C8G (132212631): complement component 8 subunit gamma [K03999]
  C9 (132233738): complement component 9 [K04000]
  PRKACB (132230901): cAMP-dependent protein kinase catalytic subunit beta isoform X1 [K04345; EC 2.7.11.11]
  PRKACA (132234959): cAMP-dependent protein kinase catalytic subunit alpha [K04345; EC 2.7.11.11]
  IL1R1 (132212977): LOW QUALITY PROTEIN: interleukin-1 receptor type 1 [K04386]
  IL1R2 (132212979): interleukin-1 receptor type 2 isoform X1 [K04387]
  CD14 (132235729): monocyte differentiation antigen CD14 [K04391]
  HSPB1 (132233214): heat shock protein beta-1 [K04455]
  IL1B (132213110): interleukin-1 beta [K04519]
  132239194: guanine nucleotide-binding protein G(s) subunit alpha [K04632]
  132239196: guanine nucleotide-binding protein G(s) subunit alpha [K04632]
  132240130: guanine nucleotide-binding protein G(s) subunit alpha [K04632]
  GNAL (132239795): guanine nucleotide-binding protein G(olf) subunit alpha [K04633]
  132212019: guanine nucleotide-binding protein G(q) subunit alpha [K04634]
  GNA11 (132235217): guanine nucleotide-binding protein subunit alpha-11 [K04635]
  IFNG (132226175): interferon gamma [K04687]
  RELA (132241412): transcription factor p65 isoform X1 [K04735]
  IL6 (132243029): interleukin-6 [K05405]
  IL12A (132229142): interleukin-12 subunit alpha [K05406]
  IL12B (132234353): interleukin-12 subunit beta [K05425]
  CSF2 (132234319): granulocyte-macrophage colony-stimulating factor [K05427]
  IL10 (132220480): interleukin-10 [K05443]
  132218030: C-X-C motif chemokine 1/2/3 [K05505]
  CXCL2 (132218046): C-X-C motif chemokine 2 [K05505]
  LAMC1 (132220499): laminin subunit gamma-1 [K05635]
  LAMB1 (132243153): laminin subunit beta-1 isoform X1 [K05636]
  LAMA2 (132236877): laminin subunit alpha-2 isoform X1 [K05637]
  LAMA1 (132239072): laminin subunit alpha-1 [K05637]
  ACTN4 (132216931): alpha-actinin-4 isoform X1 [K05699]
  ACTN1 (132232770): alpha-actinin-1 isoform X1 [K05699]
  VCL (132214806): vinculin isoform X1 [K05700]
  FN1 (132238200): fibronectin isoform X1 [K05717]
  PTK2 (132219787): focal adhesion kinase 1 isoform X1 [K05725; EC 2.7.10.2]
  PLCB2 (132239051): 1-phosphatidylinositol 4,5-bisphosphate phosphodiesterase beta-2 [K05858; EC 3.1.4.11]
  PLCB4 (132239361): 1-phosphatidylinositol 4,5-bisphosphate phosphodiesterase beta-4 isoform X1 [K05858; EC 3.1.4.11]
  PLCB1 (132239363): 1-phosphatidylinositol 4,5-bisphosphate phosphodiesterase beta-1 isoform X1 [K05858; EC 3.1.4.11]
  PLCB3 (132241471): 1-phosphatidylinositol 4,5-bisphosphate phosphodiesterase beta-3 [K05858; EC 3.1.4.11]
  COL1A1 (132218840): collagen alpha-1(I) chain [K06236]
  COL1A2 (132242951): collagen alpha-2(I) chain [K06236]
  COL4A6 (132224937): collagen alpha-6(IV) chain isoform X1 [K06237]
  COL4A5 (132224938): collagen alpha-5(IV) chain [K06237]
  COL4A2 (132228537): collagen alpha-2(IV) chain [K06237]
  COL4A1 (132228539): collagen alpha-1(IV) chain [K06237]
  COL4A4 (132238301): collagen alpha-4(IV) chain [K06237]
  COL4A3 (132238302): collagen alpha-3(IV) chain [K06237]
  LAMA5 (132239166): laminin subunit alpha-5 isoform X1 [K06240]
  LAMA3 (132240074): laminin subunit alpha-3 isoform X1 [K06240]
  LAMA4 (132236980): laminin subunit alpha-4 isoform X1 [K06241]
  LAMB2 (132215871): laminin subunit beta-2 isoform X1 [K06243]
  LAMB3 (132220561): laminin subunit beta-3 [K06244]
  LAMB4 (132211132): laminin subunit beta-4 [K06245]
  LAMC2 (132220900): laminin subunit gamma-2 isoform X1 [K06246]
  LAMC3 (132212494): laminin subunit gamma-3 [K06247]
  132220369: T-cell surface glycoprotein CD1 [K06448]
  CD1D (132220919): T-cell surface glycoprotein CD1 [K06448]
  132220920: T-cell surface glycoprotein CD1 [K06448]
  132220921: T-cell surface glycoprotein CD1 [K06448]
  132221043: T-cell surface glycoprotein CD1 [K06448]
  132237907: T-cell surface glycoprotein CD1 [K06448]
  132237908: T-cell surface glycoprotein CD1 [K06448]
  132238137: T-cell surface glycoprotein CD1 [K06448]
  132238800: T-cell surface glycoprotein CD1 [K06448]
  132238801: T-cell surface glycoprotein CD1 [K06448]
  132232699: integrin alpha M [K06461]
  132232700: integrin alpha M [K06461]
  ITGB2 (132229971): integrin beta-2 isoform X1 [K06464]
  132225700: immunoglobulin heavy chain [K06856]
  RAB5A (132215601): ras-related protein Rab-5A isoform X1 [K07887]
  RAB5B (132227738): ras-related protein Rab-5B isoform X1 [K07888]
  RAB5C (132218645): ras-related protein Rab-5C isoform X1 [K07889]
  RAB7A (132239852): Ras-related protein Rab-7A [K07897; EC 3.6.5.2]
  RAB7B (132220303): Ras-related protein Rab-7B [K07898]
  ADCY1 (132211234): adenylate cyclase type 1 [K08041; EC 4.6.1.1]
  CXCL8 (132239435): interleukin-8 [K10030]
  TLR2 (132235454): toll-like receptor 2 isoform X1 [K10159]
  TLR4 (132212331): toll-like receptor 4 [K10160]
  MUC2 (132241973): mucin-2 [K10955]
  NOS2 (132218331): nitric-oxide synthase, inducible [K13241; EC 1.14.13.39]
  PRDX1 (132231225): peroxiredoxin 1 [K13279; EC 1.11.1.24]
  TGFB1 (132216839): transforming growth factor beta-1 proprotein [K13375]
  TGFB2 (132222581): transforming growth factor beta-2 proprotein isoform X1 [K13376]
  TGFB3 (132231120): transforming growth factor beta-3 proprotein [K13377]
  132230660: serpin B [K13963]
  SERPINB13 (132239664): serpin B [K13963]
  SERPINB3 (132239665): serpin B [K13963]
  SERPINB10 (132239670): serpin B [K13963]
  PRKCB (132232673): protein kinase C beta type isoform X1 [K19662; EC 2.7.11.13]
  PRKCG (132216549): protein kinase C gamma type [K19663; EC 2.7.11.13]
  COL3A1 (132238037): collagen alpha-1(III) chain [K19720]
